MapMan bin: Cytoskeleton organisation > microtubular network > microtubule dynamics > microtubule (MT) plus-end-tracking > MT plus-end-tracking protein (SPR1)
Species: Oryza alta
Database: MapMan bin assignment (PLAZA 5.0)
Identifier: 20.1.5.1.3
Parent bin: Cytoskeleton organisation > microtubular network > microtubule dynamics > microtubule (MT) plus-end-tracking

Genes assigned to this bin (8):
GWHGAZTO012794, GWHGAZTO015171, GWHGAZTO024625, GWHGAZTO031040, GWHGAZTO064820, GWHGAZTO067018, GWHGAZTO074735, GWHGAZTO080713
